D-alanine biosynthesis in Kosmotoga olearia TBF 19.5.1

Class: Amino-acid biosynthesis. Proteins placed by automatic annotation (unreviewed entries).

Sub-pathway: D-alanine from L-alanine
Step 1 of 1: alanine racemase (EC 5.1.1.1). Genes: Kole_1659 (C5CFD9)
  L-alanine = D-alanine [RHEA:20249]
